Organism: Sediminicurvatus halobius. Proteins placed by automatic annotation (unreviewed entries).

Member: chorismate lyase (EC 4.1.3.40). Genes: ubiC (DEM34_13855, A0A2U2MZ01)
  chorismate = 4-hydroxybenzoate + pyruvate [RHEA:16505]
Member: 4-hydroxybenzoate polyprenyltransferase (EC 2.5.1.39). Genes: ubiA (DEM34_13860, A0A2U2MY56)
  all-trans-octaprenyl diphosphate + 4-hydroxybenzoate = 4-hydroxy-3-(all-trans-octaprenyl)benzoate + diphosphate [RHEA:27782]
Member: 2-methoxy-6-polyprenyl-1,4-benzoquinol methylase (EC 2.1.1.201); demethylmenaquinone methyltransferase (EC 2.1.1.163). Genes: ubiE (DEM34_08930, A0A2U2N2G9)
  a 2-methoxy-6-(all-trans-polyprenyl)benzene-1,4-diol + S-adenosyl-L-methionine = a 5-methoxy-2-methyl-3-(all-trans-polyprenyl)benzene-1,4-diol + S-adenosyl-L-homocysteine + H(+) [RHEA:28286]
  a 2-demethylmenaquinol + S-adenosyl-L-methionine = a menaquinol + S-adenosyl-L-homocysteine + H(+) [RHEA:42640]
Member: 4-hydroxy-3-polyprenylbenzoate decarboxylase (EC 4.1.1.98). Genes: ubiD (DEM34_03350, A0A2U2N6P8)
  a 4-hydroxy-3-(all-trans-polyprenyl)benzoate + H(+) = a 2-(all-trans-polyprenyl)phenol + CO2 [RHEA:41680]
Member: 3-demethylubiquinol 3-O-methyltransferase (EC 2.1.1.64); 2-polyprenyl-6-hydroxyphenol methylase (EC 2.1.1.222). Genes: ubiG (DEM34_07905, A0A2U2N309), ubiG (DEM34_05455, A0A2U2N5S7)
  a 3-demethylubiquinol + S-adenosyl-L-methionine = a ubiquinol + S-adenosyl-L-homocysteine + H(+) [RHEA:44380]
  a 3-(all-trans-polyprenyl)benzene-1,2-diol + S-adenosyl-L-methionine = a 2-methoxy-6-(all-trans-polyprenyl)phenol + S-adenosyl-L-homocysteine + H(+) [RHEA:31411]
Other members. Genes: ubiK (DEM34_18605, A0A2U2MW13), ubiU (DEM34_12850, A0A2U2MZE0), ubiV (DEM34_12855, A0A2U2MZK1), DEM34_10235 (A0A2U2N1N0), DEM34_10240 (A0A2U2N1N9), ubiJ (DEM34_08935, A0A2U2N2W0), ubiB (DEM34_08940, A0A2U2N2X0), ubiF (DEM34_07445, A0A2U2N400)

Pathway: ubiquinone biosynthesis (cofactor biosynthesis) in Sediminicurvatus halobius.
